Amino acids and related molecules in Pedobacter rhizosphaerae DSM 18610
Subsystem of EMBL GEMs Pedobacter rhizosphaerae DSM 18610, a genome-scale metabolic model of Pedobacter rhizosphaerae DSM 18610. It holds 12 reactions and 7 genes.
The model file names no subsystems; reactions are grouped by the subsystem or pathway that their identifiers have in BiGG, VMH, KEGG or MetaCyc, so a group may be only a fragment of its pathway.

1. Arginase, EC 3.5.3.1
   L-Arginine + H2O -> Urea + L Ornithine  (cytosol)
   Genes: WP_090885667.1

2. Ornithine carbamoyltransferase, EC 2.1.3.3
   Carbamoyl phosphate + L Ornithine <-> L-Citrulline + H+ + Phosphate  (cytosol)

3. Dihydroxy acid dehydratase  2 3 dihydroxy 3 methylpentanoate
   (R)-2,3-Dihydroxy-3-methylpentanoate -> H2O + R 2 Oxo 3 methylpentanoate  (cytosol)

4. Isoleucine dehydrogenase, EC 1.4.1.20, 1.4.1.9
   H2O + L-Isoleucine + NAD+ <-> H+ + NADH + Ammonium + R 2 Oxo 3 methylpentanoate  (cytosol)
   Genes: WP_090880696.1

5. Imidazole glycerol 3 phosphate synthase, EC 2.4.2.-, 4.1.3.-, 4.3.2.
   L-Glutamine + 5-[(5-phospho-1-deoxyribulos-1-ylamino)methylideneamino]-1-(5-phosphoribosyl)imidazole-4-carboxamide -> 5-Amino-1-(5-Phospho-D-ribosyl)imidazole-4-carboxamide + D-erythro-1-(Imidazol-4-yl)glycerol 3-phosphate + L-Glutamate + 2 H+  (cytosol)
   Genes: WP_090882863.1

6. Histidinol phosphate transaminase, EC 2.6.1.9
   L-Glutamate + 3-(Imidazol-4-yl)-2-oxopropyl phosphate -> 2-Oxoglutarate + H+ + L-Histidinol phosphate  (cytosol)
   Genes: WP_090882950.1

7. Imidazolonepropionase, EC 3.5.2, 3.5.2.7
   H2O + 4-Imidazolone-5-propanoate -> N-Formimidoyl-L-glutamate  (cytosol)
   Genes: WP_090888249.1

8. Methylmalonate semialdehyde dehydrogenase  acylating
   CoA + NAD+ + S Methylmalonate semialdehyde -> CO2 + NADH + Propanoyl-CoA  (cytosol)

9. O succinylhomoserine lyase  methanethiol, EC 4.2.99.9
   O-Succinyl-L-homoserine + Methanethiol -> H+ + L-Methionine + Succinate  (cytosol)

10. L methionine S oxide reductase  H2O2
   Hydrogen peroxide + L-Methionine -> H2O + L Methionine S oxide  (cytosol)
   Genes: WP_090887157.1

11. L methionine S oxide reductase  trdrd, EC 1.8.4.13, 1.8.4.14
   Reduced thioredoxin + L Methionine S oxide -> H2O + L-Methionine + Oxidized thioredoxin  (cytosol)
   Genes: WP_090887157.1

12. Tryptophanase  L cysteine, EC 4.4.1.1, 4.4.1.28, 4.4.1.8
   L-Cysteine + H2O -> H+ + Hydrogen sulfide + Ammonium + Pyruvate  (cytosol)
   Genes: WP_090881676.1

Genes: WP_090885667.1, WP_090882950.1, WP_090882863.1, WP_090880696.1, WP_090888249.1, WP_090887157.1, WP_090881676.1